# Exopolysaccharide biosynthesis - Candidatus Ruthia endofausta
KEGG pathway reo00543
Organism: Candidatus Ruthia endofausta (Prokaryotes > Bacteria > other Gammaproteobacteria > Ruthturnera)
The steps and any description are KEGG's general ones. This genome's genes are matched to them by orthology.
Class: Metabolism > Glycan biosynthesis and metabolism

Extracellular polysaccharides or exopolysaccharides (EPS) are diverse macromolecules synthesized by microorganisms and secreted into the surrounding environment. Major parts of biofilms for bacterial communities are formed by exopolysaccharides, such as colonic acid, alginate, Psl polysaccharide, poly-N-acetyl-glucosamine and vibrio polysaccharide. Other examples of EPSs include amylovoran and stewartan in plant-pathogenic bacteria, as well as industrially used xanthan.

## Genes
  cysE (HUE58_02725): serine O-acetyltransferase [K00640; EC 2.3.1.30]
